Organism: Alicyclobacillus acidocaldarius sub acidocaldarius Tc-4-1, genome GCF_000219875.1 (Bacilli); 11 of 21 orthologous groups of one pathway present.

- TufA, Translation elongation factor EF-Tu, a GTPase (COG0050): TC41_RS14095 (WP_014465735.1, 395 aa)
- Pth, Peptidyl-tRNA hydrolase (COG0193; EC 3.1.1.29): TC41_RS01080 (WP_014463133.1, 191 aa)
  an N-acyl-L-alpha-aminoacyl-tRNA + H2O = an N-acyl-L-amino acid + a tRNA + H(+)
- PrfA, Protein chain release factor RF1 (COG0216): TC41_RS14435 (WP_014465802.1, 356 aa)
- Efp, Translation elongation factor P (EF-P)/translation initiation factor 5A (eIF-5A) (COG0231): TC41_RS07850 (WP_012811098.1, 185 aa)
- Tsf, Translation elongation factor EF-Ts (COG0264): TC41_RS06270 (WP_081462252.1, 218 aa)
- InfC, Translation initiation factor IF-3 (COG0290): TC41_RS10545 (WP_081442640.1, 173 aa)
- InfA, Translation initiation factor IF-1 (COG0361): TC41_RS13970 (WP_006445797.1, 72 aa)
- FusA, Translation elongation factor EF-G, a GTPase (COG0480): TC41_RS14100 (WP_014465736.1, 691 aa)
- InfB, Translation initiation factor IF-2, a GTPase (COG0532): TC41_RS06340 (WP_237700099.1, 851 aa)
- PrfB, Protein chain release factor PrfB (COG1186): TC41_RS13120 (WP_148260217.1, 383 aa)
- PrfC, Peptide chain release factor RF-3 (COG4108): TC41_RS03490 (WP_014463618.1, 544 aa)
Not found in this genome: SUI1 (COG0023), SUI2 (COG1093), GCD2 (COG1184), eRF1 (COG1503), GCD7 (COG1601), TIF6 (COG1976), EFB1 (COG2092), SelB (COG3276), TEF1 (COG5256), GCD11 (COG5257)

Pathway or system: Translation factors.
